# Phytohormone action > signalling peptides > NCRP (non-cysteine-rich-peptide) category > CIF-peptide activity

Organism: Sorghum bicolor
Source: MapMan bin assignment (PLAZA 5.0)

Phytohormone action > signalling peptides > NCRP (non-cysteine-rich-peptide) category > CIF-peptide activity > TWS-precursor polypeptide (TWS1) (1):
- LOC110433015 (uncharacterized LOC110433015)

Phytohormone action > signalling peptides > NCRP (non-cysteine-rich-peptide) category > CIF-peptide activity > CIF-precursor polypeptide (5):
- Sobic.K022900
- LOC8155466 (uncharacterized LOC8155466)
- LOC8085814 (uncharacterized LOC8085814)
- Sobic.002G295600
- Sobic.002G086800

Phytohormone action > signalling peptides > NCRP (non-cysteine-rich-peptide) category > CIF-peptide activity > CIF/TWS1-peptide receptor (GSO) (2):
- LOC8080705 (LRR receptor-like serine/threonine-protein kinase GSO1)
- LOC8080943 (LRR receptor-like serine/threonine-protein kinase GSO1)

Identifier: 11.10.1.4
Parent bin: Phytohormone action > signalling peptides > NCRP (non-cysteine-rich-peptide) category
Child terms with annotated genes: Phytohormone action > signalling peptides > NCRP (non-cysteine-rich-peptide) category > CIF-peptide activity > TWS-precursor polypeptide (TWS1) (1); Phytohormone action > signalling peptides > NCRP (non-cysteine-rich-peptide) category > CIF-peptide activity > CIF-precursor polypeptide (5); Phytohormone action > signalling peptides > NCRP (non-cysteine-rich-peptide) category > CIF-peptide activity > CIF/TWS1-peptide receptor (GSO) (2)
